# Terpenoid backbone biosynthesis - Paenibacillus hexagrammi
KEGG pathway phex00900
Organism: Paenibacillus hexagrammi (Prokaryotes > Bacteria > Bacilli > Paenibacillus)
Projected from a reference pathway through KEGG orthologs, so not all of it need apply to this organism.
Only part of this genome's gene assignments is listed here.
Class: Metabolism > Metabolism of terpenoids and polyketides

Terpenoids, also known as isoprenoids, are a large class of natural products consisting of isoprene (C5) units. There are two biosynthetic pathways, the mevalonate pathway and the non-mevalonate pathway or the MEP/DOXP pathway, for the terpenoid building blocks: isopentenyl diphosphate (IPP) and dimethylallyl diphosphate (DMAPP). The action of prenyltransferases then generates higher-order building blocks: geranyl diphosphate (GPP), farsenyl diphosphate (FPP), and geranylgeranyl diphosphate (GGPP), which are the precursors of monoterpenoids (C10), sesquiterpenoids (C15), and diterpenoids (C20), respectively. Condensation of these building blocks gives rise to the precursors of sterols (C30) and carotenoids (C40). The MEP/DOXP pathway is absent in higher animals and fungi, but in green plants the MEP/DOXP and mevalonate pathways co-exist in separate cellular compartments. The MEP/DOXP pathway, operating in the plastids, is responsible for the formation of essential oil monoterpenes and linalyl acetate, some sesquiterpenes, diterpenes, and carotenoids and phytol. The mevalonate pathway, operating in the cytosol, gives rise to triterpenes, sterols, and most sesquiterpenes.

## C5 isoprenoid biosynthesis, non-mevalonate pathway (module M00096, partly present)
1) D-Glyceraldehyde 3-phosphate + Pyruvate <=> 1-Deoxy-D-xylulose 5-phosphate. Pyruvate + D-Glyceraldehyde 3-phosphate <=> 1-Deoxy-D-xylulose 5-phosphate + CO2 (R05636, EC 2.2.1.7). Catalysed by 1-deoxy-D-xylulose-5-phosphate synthase: dxs (L0M14_15340).
2) 1-Deoxy-D-xylulose 5-phosphate => 2-C-Methyl-D-erythritol 4-phosphate. 2-C-Methyl-D-erythritol 4-phosphate + NADP+ <=> 1-Deoxy-D-xylulose 5-phosphate + NADPH + H+ (R05688, EC 1.1.1.267). Catalysed by 1-deoxy-D-xylulose-5-phosphate reductoisomerase: L0M14_09855.
3) 2-C-Methyl-D-erythritol 4-phosphate => 4-(Cytidine 5'-diphospho)-2-C-methyl-D-erythritol. 2-C-Methyl-D-erythritol 4-phosphate + CTP <=> 4-(Cytidine 5'-diphospho)-2-C-methyl-D-erythritol + Diphosphate (R05633, EC 2.7.7.60). Catalysed by 2-C-methyl-D-erythritol 4-phosphate cytidylyltransferase: ispD (L0M14_30035).
4) 4-(Cytidine 5'-diphospho)-2-C-methyl-D-erythritol => 2-Phospho-4-(cytidine 5'-diphospho)-2-C-methyl-D-erythritol. Reaction R05634.
5) 2-Phospho-4-(cytidine 5'-diphospho)-2-C-methyl-D-erythritol => 2-C-Methyl-D-erythritol 2,4-cyclodiphosphate. 2-Phospho-4-(cytidine 5'-diphospho)-2-C-methyl-D-erythritol <=> 2-C-Methyl-D-erythritol 2,4-cyclodiphosphate + CMP (R05637, EC 4.6.1.12). Catalysed by 2-C-methyl-D-erythritol 2,4-cyclodiphosphate synthase: ispF (L0M14_30040).
6) 2-C-Methyl-D-erythritol 2,4-cyclodiphosphate => 1-Hydroxy-2-methyl-2-butenyl 4-diphosphate. 2-C-Methyl-D-erythritol 2,4-cyclodiphosphate + 2 Reduced ferredoxin <=> 1-Hydroxy-2-methyl-2-butenyl 4-diphosphate + H2O + 2 Oxidized ferredoxin (R08689, EC 1.17.7.1). Catalysed by (E)-4-hydroxy-3-methylbut-2-enyl-diphosphate synthase: ispG (L0M14_20140). Alternatively: 1-Hydroxy-2-methyl-2-butenyl 4-diphosphate + H2O + Oxidized flavodoxin <=> 2-C-Methyl-D-erythritol 2,4-cyclodiphosphate + Reduced flavodoxin (R10859, EC 1.17.7.3). Catalysed by (E)-4-hydroxy-3-methylbut-2-enyl-diphosphate synthase: ispG.
7) 1-Hydroxy-2-methyl-2-butenyl 4-diphosphate => Isopentenyl diphosphate. 1-Hydroxy-2-methyl-2-butenyl 4-diphosphate + 2 Reduced ferredoxin + 2 H+ <=> Isopentenyl diphosphate + 2 Oxidized ferredoxin + H2O (R05884, EC 1.17.7.4). Catalysed by 4-hydroxy-3-methylbut-2-en-1-yl diphosphate reductase: L0M14_05040.
8) Isopentenyl diphosphate <=> Dimethylallyl diphosphate. Reaction R01123.

## C10-C20 isoprenoid biosynthesis, bacteria (module M00364, partly present)
1) Dimethylallyl diphosphate + Isopentenyl diphosphate => Geranyl diphosphate. Dimethylallyl diphosphate + Isopentenyl diphosphate <=> Diphosphate + Geranyl diphosphate (R01658, EC 2.5.1.1). Catalysed by geranylgeranyl diphosphate synthase, type II: L0M14_15345.
2) Geranyl diphosphate + Isopentenyl diphosphate => trans,trans-Farnesyl diphosphate. Geranyl diphosphate + Isopentenyl diphosphate <=> Diphosphate + trans,trans-Farnesyl diphosphate (R02003, EC 2.5.1.10). Catalysed by geranylgeranyl diphosphate synthase, type II: L0M14_15345.
3) trans,trans-Farnesyl diphosphate + Isopentenyl diphosphate => Geranylgeranyl diphosphate. trans,trans-Farnesyl diphosphate + Isopentenyl diphosphate <=> Diphosphate + Geranylgeranyl diphosphate (R02061, EC 2.5.1.29). Catalysed by geranylgeranyl diphosphate synthase, type II: L0M14_15345.

## Further reactions
- trans-Anhydromevalonate 5-phosphate => Isopentenyl phosphate. trans-Anhydromevalonate 5-phosphate <=> Isopentenyl phosphate + CO2 (R12895, EC 4.1.1.126). Catalysed by flavin prenyltransferase: L0M14_14675.
- 1-Hydroxy-2-methyl-2-butenyl 4-diphosphate => Dimethylallyl diphosphate. Dimethylallyl diphosphate + 2 Oxidized ferredoxin + H2O <=> 1-Hydroxy-2-methyl-2-butenyl 4-diphosphate + 2 Reduced ferredoxin + 2 H+ (R08210, EC 1.17.7.4). Catalysed by 4-hydroxy-3-methylbut-2-en-1-yl diphosphate reductase: L0M14_05040.
- trans,trans-Farnesyl diphosphate => all-trans-Heptaprenyl diphosphate. trans,trans-Farnesyl diphosphate + 4 Isopentenyl diphosphate <=> all-trans-Heptaprenyl diphosphate + 4 Diphosphate (R09247, EC 2.5.1.30). Catalysed by heptaprenyl diphosphate synthase component 2: L0M14_14665.
